One subsystem of Gut microbiome atlas model msp_1304, a genome-scale metabolic model of unclassified RF39 Mollicutes (metagenomic species pangenome msp_1304): 3 reactions.
The model file names no subsystems; reactions are grouped by the subsystem or pathway that their identifiers have in BiGG, VMH, KEGG or MetaCyc, so a group may be only a fragment of its pathway.

- H2O + Inositol 3-phosphate => Phosphate + H+ + L-Inositol in the cytosol. 1D-myo-Inositol 3-phosphate phosphahydrolase (EC 3.1.3.25), no gene assigned.
- dTDPglucose => H2O + dTDP-4-oxo-6-deoxy-D-glucose in the cytosol. dTDPglucose 4,6-hydro-lyase (EC 4.2.1.46), no gene assigned.
- dTDP-4-oxo-6-deoxy-D-glucose <=> dTDP-4-oxo-L-rhamnose in the cytosol. dTDP-4-dehydro-6-deoxy-D-glucose 3,5-epimerase (EC 5.1.3.13), no gene assigned.

Subsystem: Streptomycin biosynthesis